MapMan bin: Amino acid metabolism > biosynthesis > glutamate family > histidine > ATP phosphoribosyl transferase
Species: Chondrus crispus
Database: MapMan bin assignment (Mercator4 X4, Ensembl Plants 39)
Identifier: 4.1.1.2.2
Parent bin: Amino acid metabolism > biosynthesis > glutamate family > histidine

Genes assigned to this bin (1):
- CHC_T00000167001 (hypothetical protein)
